A KEGG organism pathway
Organism: Panacibacter ginsenosidivorans (Prokaryotes > Bacteria > Bacteroidota > Panacibacter)
Projected from a reference pathway through KEGG orthologs, so not all of it need apply to this organism.

[Reaction sequence 1]
(1) 5-Phospho-alpha-D-ribose 1-diphosphate + L-Glutamine => 5-Phosphoribosylamine. 5-Phosphoribosylamine + Diphosphate + L-Glutamate <=> L-Glutamine + 5-Phospho-alpha-D-ribose 1-diphosphate + H2O (R01072, EC 2.4.2.14). Catalysed by amidophosphoribosyltransferase: FRZ67_09325.
(2) 5-Phosphoribosylamine => 5'-Phosphoribosylglycinamide. ATP + 5-Phosphoribosylamine + Glycine <=> ADP + Orthophosphate + 5'-Phosphoribosylglycinamide (R04144, EC 6.3.4.13). Catalysed by phosphoribosylamine---glycine ligase: purD (FRZ67_12910).
(3) 5'-Phosphoribosylglycinamide => 5'-Phosphoribosyl-N-formylglycinamide. 10-Formyltetrahydrofolate + 5'-Phosphoribosylglycinamide <=> Tetrahydrofolate + 5'-Phosphoribosyl-N-formylglycinamide (R04325, EC 2.1.2.2). Catalysed by phosphoribosylglycinamide formyltransferase 1: FRZ67_11895.
(4) 5'-Phosphoribosyl-N-formylglycinamide => 2-(Formamido)-N1-(5'-phosphoribosyl)acetamidine. ATP + 5'-Phosphoribosyl-N-formylglycinamide + L-Glutamine + H2O <=> ADP + Orthophosphate + 2-(Formamido)-N1-(5'-phosphoribosyl)acetamidine + L-Glutamate (R04463, EC 6.3.5.3). Catalysed by phosphoribosylformylglycinamidine synthase subunit PurS: purS (FRZ67_09030); phosphoribosylformylglycinamidine synthase subunit PurQ / glutaminase: purQ (FRZ67_00400); phosphoribosylformylglycinamidine synthase subunit PurL: purL (FRZ67_15760).
(5) 2-(Formamido)-N1-(5'-phosphoribosyl)acetamidine => Aminoimidazole ribotide. ATP + 2-(Formamido)-N1-(5'-phosphoribosyl)acetamidine <=> ADP + Orthophosphate + Aminoimidazole ribotide (R04208, EC 6.3.3.1). Catalysed by phosphoribosylformylglycinamidine cyclo-ligase: FRZ67_12575.
(6) Aminoimidazole ribotide => 5-Carboxyamino-1-(5-phospho-D-ribosyl)imidazole. ATP + Aminoimidazole ribotide + HCO3- <=> ADP + Orthophosphate + 5-Carboxyamino-1-(5-phospho-D-ribosyl)imidazole (R07404, EC 6.3.4.18). Catalysed by 5-(carboxyamino)imidazole ribonucleotide synthase: FRZ67_04395.
(7) 5-Carboxyamino-1-(5-phospho-D-ribosyl)imidazole <=> 1-(5-Phospho-D-ribosyl)-5-amino-4-imidazolecarboxylate (R07405, EC 5.4.99.18). Catalysed by 5-(carboxyamino)imidazole ribonucleotide mutase: purE (FRZ67_04400).
(8) 1-(5-Phospho-D-ribosyl)-5-amino-4-imidazolecarboxylate <=> 1-(5'-Phosphoribosyl)-5-amino-4-(N-succinocarboxamide)-imidazole. ATP + 1-(5-Phospho-D-ribosyl)-5-amino-4-imidazolecarboxylate + L-Aspartate <=> ADP + Orthophosphate + 1-(5'-Phosphoribosyl)-5-amino-4-(N-succinocarboxamide)-imidazole (R04591, EC 6.3.2.6). Catalysed by phosphoribosylaminoimidazole-succinocarboxamide synthase: FRZ67_21075.
(9) 1-(5'-Phosphoribosyl)-5-amino-4-(N-succinocarboxamide)-imidazole <=> 1-(5'-Phosphoribosyl)-5-amino-4-imidazolecarboxamide. 1-(5'-Phosphoribosyl)-5-amino-4-(N-succinocarboxamide)-imidazole <=> Fumarate + 1-(5'-Phosphoribosyl)-5-amino-4-imidazolecarboxamide (R04559, EC 4.3.2.2). Catalysed by adenylosuccinate lyase: purB (FRZ67_22470).
(10) 1-(5'-Phosphoribosyl)-5-amino-4-imidazolecarboxamide => 1-(5'-Phosphoribosyl)-5-formamido-4-imidazolecarboxamide. 10-Formyltetrahydrofolate + 1-(5'-Phosphoribosyl)-5-amino-4-imidazolecarboxamide <=> Tetrahydrofolate + 1-(5'-Phosphoribosyl)-5-formamido-4-imidazolecarboxamide (R04560, EC 2.1.2.3). Catalysed by phosphoribosylaminoimidazolecarboxamide formyltransferase / IMP cyclohydrolase: purH (FRZ67_07130).
(11) 1-(5'-Phosphoribosyl)-5-formamido-4-imidazolecarboxamide <=> IMP. IMP + H2O <=> 1-(5'-Phosphoribosyl)-5-formamido-4-imidazolecarboxamide (R01127, EC 3.5.4.10). Catalysed by phosphoribosylaminoimidazolecarboxamide formyltransferase / IMP cyclohydrolase: purH.

[Reaction sequence 2]
(1) IMP => Xanthosine 5'-phosphate. IMP + NAD+ + H2O <=> Xanthosine 5'-phosphate + NADH + H+ (R01130, EC 1.1.1.205). Catalysed by IMP dehydrogenase: guaB (FRZ67_06305).
(2) Xanthosine 5'-phosphate => GMP. ATP + Xanthosine 5'-phosphate + Ammonia <=> AMP + Diphosphate + GMP (R01230, EC 6.3.5.2). Catalysed by GMP synthase (glutamine-hydrolysing): guaA (FRZ67_22260). Alternatively: ATP + Xanthosine 5'-phosphate + L-Glutamine + H2O <=> AMP + Diphosphate + GMP + L-Glutamate (R01231, EC 6.3.5.2). Catalysed by GMP synthase (glutamine-hydrolysing): guaA.
(3) GMP <=> GDP. ATP + GMP <=> ADP + GDP (R00332, EC 2.7.4.8). Catalysed by guanylate kinase: FRZ67_16285.
(4) GDP <=> GTP. ATP + GDP <=> ADP + GTP (R00330, EC 2.7.4.6). Catalysed by nucleoside-diphosphate kinase: FRZ67_05055.

[Reaction sequence 3]
(1) IMP => N6-(1,2-Dicarboxyethyl)-AMP. GTP + IMP + L-Aspartate <=> GDP + Orthophosphate + N6-(1,2-Dicarboxyethyl)-AMP (R01135, EC 6.3.4.4). Catalysed by adenylosuccinate synthase: FRZ67_15300.
(2) N6-(1,2-Dicarboxyethyl)-AMP => AMP. N6-(1,2-Dicarboxyethyl)-AMP <=> Fumarate + AMP (R01083, EC 4.3.2.2). Catalysed by adenylosuccinate lyase: purB.
(3) AMP <=> ADP. ATP + AMP <=> 2 ADP (R00127, EC 2.7.4.3). Catalysed by adenylate kinase: FRZ67_11750.
(4) ADP <=> ATP. ATP + NDP <=> ADP + Nucleoside triphosphate (R00331, EC 2.7.4.6). Catalysed by nucleoside-diphosphate kinase: FRZ67_05055.

[Reaction sequence 4]
(1) ADP => dADP. dADP + Thioredoxin disulfide + H2O <=> Thioredoxin + ADP (R02017, EC 1.17.4.1). Catalysed by ribonucleoside-diphosphate reductase alpha chain: FRZ67_16305.
(2) dADP <=> dATP. ATP + dADP <=> ADP + dATP (R01137, EC 2.7.4.6). Catalysed by nucleoside-diphosphate kinase: FRZ67_05055.
(3) New starting compound: GDP => dGDP. dGDP + Thioredoxin disulfide + H2O <=> GDP + Thioredoxin (R02019, EC 1.17.4.1). Catalysed by ribonucleoside-diphosphate reductase alpha chain: FRZ67_16305.
(4) dGDP <=> dGTP. ATP + dGDP <=> ADP + dGTP (R01857, EC 2.7.4.6). Catalysed by nucleoside-diphosphate kinase: FRZ67_05055.
(5) New starting compound: CDP => dCDP. dCDP + Thioredoxin disulfide + H2O <=> Thioredoxin + CDP (R02024, EC 1.17.4.1). Catalysed by ribonucleoside-diphosphate reductase alpha chain: FRZ67_16305.
(6) dCDP => dCTP. ATP + dCDP <=> ADP + dCTP (R02326, EC 2.7.4.6). Catalysed by nucleoside-diphosphate kinase: FRZ67_05055.
(7) New starting compound: UDP => dUDP. dUDP + Thioredoxin disulfide + H2O <=> Thioredoxin + UDP (R02018, EC 1.17.4.1). Catalysed by ribonucleoside-diphosphate reductase alpha chain: FRZ67_16305.
(8) dUDP => dUTP. ATP + dUDP <=> ADP + dUTP (R02331, EC 2.7.4.6). Catalysed by nucleoside-diphosphate kinase: FRZ67_05055.

[Reaction sequence 5 (genes listed for only part of it)]
(1) GMP => Guanosine. GMP + H2O <=> Guanosine + Orthophosphate (R01227, EC 3.1.3.5). Catalysed by 5'/3'-nucleotidase: surE (FRZ67_05130).
(2) Guanosine <=> Guanine. Guanosine + Orthophosphate <=> Guanine + alpha-D-Ribose 1-phosphate (R02147, EC 2.4.2.1). Catalysed by purine-nucleoside phosphorylase: FRZ67_22350.
(3) Guanine => Xanthine. Guanine + H2O <=> Xanthine + Ammonia (R01676, EC 3.5.4.3). Catalysed by guanine deaminase: FRZ67_17625.
(4) Xanthine => Urate. Reaction R02103 or R02107. No gene is listed for this step.

[Further reactions]
- IMP => Inosine. IMP + H2O <=> Inosine + Orthophosphate (R01126, EC 3.1.3.5). Catalysed by 5'/3'-nucleotidase: surE.
- AMP => Adenosine. AMP + H2O <=> Adenosine + Orthophosphate (R00183, EC 3.1.3.5). Catalysed by 5'/3'-nucleotidase: surE.
- Inosine <=> Hypoxanthine. Inosine + Orthophosphate <=> Hypoxanthine + alpha-D-Ribose 1-phosphate (R01863, EC 2.4.2.1). Catalysed by purine-nucleoside phosphorylase: FRZ67_22350.
- D-Ribose 5-phosphate => 5-Phospho-alpha-D-ribose 1-diphosphate. ATP + D-Ribose 5-phosphate <=> AMP + 5-Phospho-alpha-D-ribose 1-diphosphate (R01049, EC 2.7.6.1). Catalysed by ribose-phosphate pyrophosphokinase: FRZ67_18435, FRZ67_00495.
- AMP => Adenine. AMP + H2O <=> Adenine + D-Ribose 5-phosphate (R00182, EC 3.2.2.4). Catalysed by AMP nucleosidase: FRZ67_17980.
- Adenine => Hypoxanthine. Adenine + H2O <=> Hypoxanthine + Ammonia (R01244, EC 3.5.4.2). Catalysed by adenine deaminase: ade (FRZ67_03785).
- Hypoxanthine => IMP. IMP + Diphosphate <=> Hypoxanthine + 5-Phospho-alpha-D-ribose 1-diphosphate (R01132, EC 2.4.2.8). Catalysed by hypoxanthine phosphoribosyltransferase: hpt (FRZ67_10800).
- Adenine <=> Deoxyadenosine. Deoxyadenosine + Orthophosphate <=> Adenine + 2-Deoxy-D-ribose 1-phosphate (R02557, EC 2.4.2.1). Catalysed by purine-nucleoside phosphorylase: FRZ67_22350.
- Deoxyadenosine => dAMP. ATP + Deoxyadenosine <=> ADP + dAMP (R02089, EC 2.7.1.76). Catalysed by deoxyadenosine/deoxycytidine kinase: FRZ67_22250.
- dAMP <=> dADP. ATP + dAMP <=> ADP + dADP (R01547, EC 2.7.4.3). Catalysed by adenylate kinase: FRZ67_11750.
- dAMP <=> Deoxyadenosine. dAMP + H2O <=> Deoxyadenosine + Orthophosphate (R02088, EC 3.1.3.5). Catalysed by 5'/3'-nucleotidase: surE.
- Deoxyinosine <=> Hypoxanthine. Deoxyinosine + Orthophosphate <=> Hypoxanthine + 2-Deoxy-D-ribose 1-phosphate (R02748, EC 2.4.2.1). Catalysed by purine-nucleoside phosphorylase: FRZ67_22350.
- Adenosine <=> Adenine. Adenosine + Orthophosphate <=> Adenine + alpha-D-Ribose 1-phosphate (R01561, EC 2.4.2.1). Catalysed by purine-nucleoside phosphorylase: FRZ67_22350.
- Xanthine => Xanthosine 5'-phosphate. Xanthosine 5'-phosphate + Diphosphate <=> Xanthine + 5-Phospho-alpha-D-ribose 1-diphosphate (R02142, EC 2.4.2.8). Catalysed by hypoxanthine phosphoribosyltransferase: hpt.
- Xanthosine 5'-phosphate => Xanthosine. Xanthosine 5'-phosphate + H2O <=> Xanthosine + Orthophosphate (R02719, EC 3.1.3.5). Catalysed by 5'/3'-nucleotidase: surE.
- Xanthosine <=> Xanthine. Xanthosine + Orthophosphate <=> Xanthine + alpha-D-Ribose 1-phosphate (R02297, EC 2.4.2.1). Catalysed by purine-nucleoside phosphorylase: FRZ67_22350.
- ATP => 3',5'-Cyclic AMP. ATP <=> 3',5'-Cyclic AMP + Diphosphate (R00089, EC 4.6.1.1). Catalysed by adenylate cyclase: FRZ67_22570.
- 3',5'-Cyclic AMP => AMP. 3',5'-Cyclic AMP + H2O <=> AMP (R00191, EC 3.1.4.53). Catalysed by 3',5'-cyclic-AMP phosphodiesterase: FRZ67_21605.
- Guanine => GMP. GMP + Diphosphate <=> Guanine + 5-Phospho-alpha-D-ribose 1-diphosphate (R01229, EC 2.4.2.8). Catalysed by hypoxanthine phosphoribosyltransferase: hpt.
- dGTP => dGMP. dGTP + H2O <=> dGMP + Diphosphate (R01855, EC 3.6.1.-). Catalysed by XTP/dITP diphosphohydrolase: rdgB (FRZ67_08695).
- dGMP <=> Deoxyguanosine. dGMP + H2O <=> Deoxyguanosine + Orthophosphate (R01968, EC 3.1.3.5). Catalysed by 5'/3'-nucleotidase: surE.
- dGMP <=> dGDP. ATP + dGMP <=> ADP + dGDP (R02090, EC 2.7.4.8). Catalysed by guanylate kinase: FRZ67_16285.
- N6-Succino-2-amino-2'-deoxyadenylate => dZMP. N6-Succino-2-amino-2'-deoxyadenylate <=> dZMP + Fumarate (R12851, EC 4.3.2.2). Catalysed by adenylosuccinate lyase: purB.
- dZMP => dZDP. dZMP + ATP <=> dZDP + ADP (R12852, EC 2.7.4.8). Catalysed by guanylate kinase: FRZ67_16285.
- dZDP => dZTP. dZDP + ATP <=> dZTP + ADP (R12853, EC 2.7.4.6). Catalysed by nucleoside-diphosphate kinase: FRZ67_05055.
- Deoxyguanosine <=> Guanine. Deoxyguanosine + Orthophosphate <=> Guanine + 2-Deoxy-D-ribose 1-phosphate (R01969, EC 2.4.2.1). Catalysed by purine-nucleoside phosphorylase: FRZ67_22350.
- GTP => Guanosine 3'-diphosphate 5'-triphosphate. ATP + GTP <=> AMP + Guanosine 3'-diphosphate 5'-triphosphate (R00429, EC 2.7.6.5). Catalysed by GTP diphosphokinase / guanosine-3',5'-bis(diphosphate) 3'-diphosphatase: FRZ67_15895.
- Guanosine 3'-diphosphate 5'-triphosphate <=> Guanosine 3',5'-bis(diphosphate). Guanosine 3'-diphosphate 5'-triphosphate + H2O <=> Guanosine 3',5'-bis(diphosphate) + Orthophosphate (R03409, EC 3.6.1.11, 3.6.1.40). Catalysed by exopolyphosphatase / guanosine-5'-triphosphate,3'-diphosphate pyrophosphatase: FRZ67_04280.
- Guanosine 3',5'-bis(diphosphate) <=> GDP. Guanosine 3',5'-bis(diphosphate) + H2O <=> GDP + Diphosphate (R00336, EC 3.1.7.2). Catalysed by GTP diphosphokinase / guanosine-3',5'-bis(diphosphate) 3'-diphosphatase: FRZ67_15895.
- GTP => 3',5'-Cyclic GMP. GTP <=> 3',5'-Cyclic GMP + Diphosphate (R00434, EC 4.6.1.1). Catalysed by adenylate cyclase: FRZ67_22570.
- IDP <=> ITP. ATP + IDP <=> ADP + ITP (R00722, EC 2.7.4.6). Catalysed by nucleoside-diphosphate kinase: FRZ67_05055.
- ITP => IMP. ITP + H2O <=> IMP + Diphosphate (R00720, EC 3.6.1.66). Catalysed by XTP/dITP diphosphohydrolase: rdgB.
- ADP-ribose => D-Ribose 5-phosphate. ADP-ribose + H2O <=> AMP + D-Ribose 5-phosphate (R01054, EC 3.6.1.13, 3.6.1.-). Catalysed by ADP-ribose diphosphatase: FRZ67_22425.
- alpha-D-Ribose 1-phosphate <=> D-Ribose 5-phosphate (R01057, EC 5.4.2.2). Catalysed by phosphoglucomutase: FRZ67_00535.
- XTP => Xanthosine 5'-phosphate. XTP + H2O <=> Xanthosine 5'-phosphate + Diphosphate (R02720, EC 3.6.1.66). Catalysed by XTP/dITP diphosphohydrolase: rdgB.
- dIDP <=> dITP. ATP + dIDP <=> ADP + dITP (R03530, EC 2.7.4.6). Catalysed by nucleoside-diphosphate kinase: FRZ67_05055.
- dITP => 2'-Deoxyinosine 5'-phosphate. dITP + H2O <=> 2'-Deoxyinosine 5'-phosphate + Diphosphate (R03531, EC 3.6.1.66). Catalysed by XTP/dITP diphosphohydrolase: rdgB.
- 3'-AMP => Adenosine. 3'-AMP + H2O <=> Adenosine + Orthophosphate (R01562, EC 3.1.3.6). Catalysed by 5'/3'-nucleotidase: surE.
- Guanosine 3'-phosphate => Guanosine. Guanosine 3'-phosphate + H2O <=> Guanosine + Orthophosphate (R02148, EC 3.1.3.6). Catalysed by 5'/3'-nucleotidase: surE.
- Sulfate => Adenylyl sulfate. ATP + Sulfate <=> Diphosphate + Adenylyl sulfate (R00529, EC 2.7.7.4). Catalysed by sulfate adenylyltransferase: sat (FRZ67_03800).
- Adenylyl sulfate => 3'-Phosphoadenylyl sulfate. ATP + Adenylyl sulfate <=> ADP + 3'-Phosphoadenylyl sulfate (R00509, EC 2.7.1.25). Catalysed by adenylylsulfate kinase: cysC (FRZ67_03795).

Name of this pathway: Purine metabolism - Panacibacter ginsenosidivorans
KEGG pathway pgin00230
Class: Metabolism > Nucleotide metabolism

[Modules complete in this genome]
- De novo purine biosynthesis, PRPP + glutamine => IMP (M00048)
- Adenine ribonucleotide biosynthesis, IMP => ADP,ATP (M00049)
- Guanine ribonucleotide biosynthesis, IMP => GDP,GTP (M00050)
- PRPP biosynthesis, ribose-5P => PRPP (M00005)
